Organism: Nitrosococcus watsonii C-113. Proteins placed by automatic annotation (unreviewed entries).

Sub-pathway: CDP-diacylglycerol from sn-glycerol 3-phosphate
Step 3 of 3: phosphatidate cytidylyltransferase (EC 2.7.7.41). Genes: Nwat_2297 (D8K8K5)
  a 1,2-diacyl-sn-glycero-3-phosphate + CTP + H(+) = a CDP-1,2-diacyl-sn-glycerol + diphosphate [RHEA:16229]

Pathway: CDP-diacylglycerol biosynthesis (phospholipid metabolism) in Nitrosococcus watsonii C-113.
